EMBL GEMs Thermoanaerobacter wiegelii Rt8 B1: Central Metabolism
Organism: Thermoanaerobacter wiegelii Rt8 B1
5 reactions and 9 genes.
The model file names no subsystems; reactions are grouped by the subsystem or pathway that their identifiers have in BiGG, VMH, KEGG or MetaCyc, so a group may be only a fragment of its pathway.

1. Isobutyryl-CoA mutase (IBTMr), EC 5.4.99.13
   Butanoyl-CoA <=> Isobutyryl-CoA  (cytosol)
   Genes: WP_003870715.1 and WP_003870716.1

2. Inositol 2-dehydrogenase (INS2D), EC 1.1.1.18
   Myo-Inositol + Nicotinamide adenine dinucleotide => H+ + Nicotinamide adenine dinucleotide - reduced + 2-Inosose  (cytosol)
   Genes: WP_014063261.1

3. 2-ketoglutarate ferredoxin oxidoreductase (OOR2r)
   2-Oxoglutarate + Coenzyme A + Ferredoxin (oxidized form 4:2) => CO2 + H+ + Succinyl-CoA + Ferredoxin (reduced form 4:2)  (cytosol)
   Genes: WP_003870657.1 and WP_014062849.1 and WP_014062850.1 and WP_014062851.1

4. 3-oxoacid CoA-transferase (Succinyl-CoA: acetoacetate) (OCOAT1), EC 2.8.3.5
   Acetoacetate + Succinyl-CoA => Acetoacetyl-CoA + Succinate  (cytosol)
   Genes: WP_014062418.1

5. Pyruvate,phosphate dikinase. (PPDK), EC 2.7.9.1
   ATP + Phosphate + Pyruvate => AMP + H+ + Phosphoenolpyruvate + Diphosphate  (cytosol)
   Genes: WP_014062702.1

Genes: WP_003870715.1, WP_003870716.1, WP_014063261.1, WP_014062418.1, WP_003870657.1, WP_014062849.1, WP_014062850.1, WP_014062851.1, WP_014062702.1